One subsystem of YL32 (AGStecher/OMM12-Resource), a genome-scale metabolic model of Enterocloster clostridioformis: 4 reactions and 2 genes.

reaction | equation | compartment | EC | gene rule | PMID
(R)-4'-Phosphopantothenate:L-cysteine ligase | CTP + L-Cysteine + 4-phosphopantothenate => PPi + 2 H+ + CMP + (R)-4'-Phosphopantothenoyl-L-cysteine | cytosol | 6.3.2.5 | QQR01184_1 | -
N-[(R)-4'-Phosphopantothenoyl]-L-cysteine carboxy-lyase | H+ + (R)-4'-Phosphopantothenoyl-L-cysteine => CO2 + Phosphopantetheine | cytosol | 4.1.1.36 | QQR01184_1 | -
ATP:pantetheine-4'-phosphate adenylyltransferase | ATP + Phosphopantetheine <=> PPi + Dephospho-CoA | cytosol | 2.7.7.3 | QQR00852_1 | -
(R)-4'-Phosphopantothenate:L-cysteine ligase | ATP + L-Cysteine + 4-phosphopantothenate => PPi + 2 H+ + AMP + (R)-4'-Phosphopantothenoyl-L-cysteine | cytosol | 6.3.2.5 | QQR01184_1 | -

Subsystem: coenzyme A biosynthesis III (archaea)